# Lysine degradation - Haloarcula salina MBLA0135
KEGG pathway hsaa00310
Organism: Haloarcula salina MBLA0135
The steps and any description are KEGG's general ones. This genome's genes are matched to them by orthology.
Only part of this genome's gene assignments is listed here.
Class: Metabolism > Amino acid metabolism

Reactions
Enzyme N6-(dihydrolipoyl)lysine => Enzyme N6-(lipoyl)lysine. Enzyme N6-(dihydrolipoyl)lysine + NAD+ <=> Enzyme N6-(lipoyl)lysine + NADH + H+ (R07618, EC 1.8.1.4). Catalysed by dihydrolipoyl dehydrogenase: lpdA (ACOZ4I_01015).
